RNA processing > RNA modification > tRNA methylation > TRM8-TRM82 tRNA guanosine-methyltransferase complex > component TRM82
Digitaria exilis, MapMan bin assignment (PLAZA 5.0)

Identifier: 16.5.7.3.2
Parent bin: RNA processing > RNA modification > tRNA methylation > TRM8-TRM82 tRNA guanosine-methyltransferase complex

Genes assigned to this bin (2):
- Dexi9A01G0009030
- Dexi9B01G0008650
